TRNA-queuosine biosynthesis in Methylorubrum salsuginis

Class: tRNA modification. Proteins placed by automatic annotation (unreviewed entries).

Member: preQ1 synthase (EC 1.7.1.13). Genes: queF (SAMN04488125_112152, A0A1I4GQQ4)
  7-aminomethyl-7-carbaguanine + 2 NADP(+) = 7-cyano-7-carbaguanine + 2 NADPH + 3 H(+) [RHEA:13409]
Member: tRNA-guanosine(34) preQ1 transglycosylase (EC 2.4.2.29). Genes: tgt (SAMN04488125_105102, A0A1I4D3K2)
  7-aminomethyl-7-carbaguanine + guanosine(34) in tRNA = 7-aminomethyl-7-carbaguanosine(34) in tRNA + guanine [RHEA:24104]
Member: S-adenosylmethionine:tRNA ribosyltransferase-isomerase (EC 2.4.99.17). Genes: queA (SAMN04488125_105103, A0A1I4D1P3)
  7-aminomethyl-7-carbaguanosine(34) in tRNA + S-adenosyl-L-methionine = epoxyqueuosine(34) in tRNA + adenine + L-methionine + 2 H(+) [RHEA:32155]
